Lipopolysaccharide biosynthesis - Roseomonas gilardii
KEGG pathway rgi00540
Organism: Roseomonas gilardii (Prokaryotes > Bacteria > Alphaproteobacteria > Roseomonas)
Genes are placed on KEGG's reference pathway by orthology. The organism may not use every step.
Class: Metabolism > Glycan biosynthesis and metabolism

KDO2-lipid A biosynthesis, Raetz pathway, LpxL-LpxM type (module M00060, partly present):
1. UDP-N-acetyl-alpha-D-glucosamine => UDP-3-O-(3-hydroxytetradecanoyl)-N-acetylglucosamine. (3R)-3-Hydroxytetradecanoyl-[acyl-carrier protein] + UDP-N-acetyl-alpha-D-glucosamine <=> Acyl-carrier protein + UDP-3-O-(3-hydroxytetradecanoyl)-N-acetylglucosamine (R04567, EC 2.3.1.129). Catalysed by UDP-N-acetylglucosamine acyltransferase: RGI145_10260.
2. UDP-3-O-(3-hydroxytetradecanoyl)-N-acetylglucosamine => UDP-3-O-(3-hydroxytetradecanoyl)-D-glucosamine. UDP-3-O-(3-hydroxytetradecanoyl)-N-acetylglucosamine + H2O <=> UDP-3-O-(3-hydroxytetradecanoyl)-D-glucosamine + Acetate (R04587, EC 3.5.1.108). Catalysed by UDP-3-O-[3-hydroxymyristoyl] N-acetylglucosamine deacetylase: RGI145_13370.
3. UDP-3-O-(3-hydroxytetradecanoyl)-D-glucosamine => UDP-2,3-bis(3-hydroxytetradecanoyl)glucosamine. UDP-3-O-(3-hydroxytetradecanoyl)-D-glucosamine + (3R)-3-Hydroxytetradecanoyl-[acyl-carrier protein] <=> UDP-2,3-bis(3-hydroxytetradecanoyl)glucosamine + Acyl-carrier protein (R04550, EC 2.3.1.191). Catalysed by UDP-3-O-[3-hydroxymyristoyl] glucosamine N-acyltransferase: RGI145_10270.
4. UDP-2,3-bis(3-hydroxytetradecanoyl)glucosamine => Lipid X. UDP-2,3-bis(3-hydroxytetradecanoyl)glucosamine + H2O <=> UMP + Lipid X (R04549, EC 3.6.1.54). Catalysed by UDP-2,3-diacylglucosamine hydrolase: RGI145_10255.
5. UDP-2,3-bis(3-hydroxytetradecanoyl)glucosamine + Lipid X => Lipid A disaccharide. UDP-2,3-bis(3-hydroxytetradecanoyl)glucosamine + Lipid X <=> UDP + Lipid A disaccharide (R04606, EC 2.4.1.182). Catalysed by lipid-A-disaccharide synthase: RGI145_10595.
6. Lipid A disaccharide => 2,3,2'3'-Tetrakis(3-hydroxytetradecanoyl)-D-glucosaminyl-1,6-beta-D-glucosamine 1,4'-bisphosphate. ATP + Lipid A disaccharide <=> ADP + 2,3,2'3'-Tetrakis(3-hydroxytetradecanoyl)-D-glucosaminyl-1,6-beta-D-glucosamine 1,4'-bisphosphate (R04657, EC 2.7.1.130). Catalysed by tetraacyldisaccharide 4'-kinase: RGI145_19195.
7. 2,3,2'3'-Tetrakis(3-hydroxytetradecanoyl)-D-glucosaminyl-1,6-beta-D-glucosamine 1,4'-bisphosphate => 3-Deoxy-D-manno-octulosonyl-lipid IV(A). 2,3,2'3'-Tetrakis(3-hydroxytetradecanoyl)-D-glucosaminyl-1,6-beta-D-glucosamine 1,4'-bisphosphate + CMP-3-deoxy-D-manno-octulosonate <=> 3-Deoxy-D-manno-octulosonyl-lipid IV(A) + CMP (R04658, EC 2.4.99.12). Catalysed by 3-deoxy-D-manno-octulosonic-acid transferase: RGI145_19200.
8. 3-Deoxy-D-manno-octulosonyl-lipid IV(A) => KDO2-lipid IVA. 3-Deoxy-D-manno-octulosonyl-lipid IV(A) + CMP-3-deoxy-D-manno-octulosonate <=> KDO2-lipid IVA + CMP (R05074, EC 2.4.99.13). Catalysed by 3-deoxy-D-manno-octulosonic-acid transferase: RGI145_19200.
9. KDO2-lipid IVA => Lauroyl-KDO2-lipid IV(A). Reaction R05146. No gene is listed for this step.
10. Lauroyl-KDO2-lipid IV(A) => KDO2-lipid A. Reaction R05075. No gene is listed for this step.

Further reactions:
- 4'-Dephosphorylated 1-PEtN-KDO-lipid A => H. pylori KDO-lipid A. 4'-Dephosphorylated 1-PEtN-KDO-lipid A + H2O <=> H. pylori KDO-lipid A + (R)-3-(Tetradecanoyloxy)hexadecanoic acid (R12204, EC 3.1.1.-). Catalysed by lipid A 3-O-deacylase: RGI145_08465.
- KDO2-lipid A => 3'-O-Deacylated KDO2-lipid A. KDO2-lipid A + H2O <=> 3'-O-Deacylated KDO2-lipid A + (R)-3-(Tetradecanoyloxy)tetradecanoic acid (R12196, EC 3.1.1.-). Catalysed by lipid A 3-O-deacylase: RGI145_08465.
- 3-Deoxy-D-manno-octulosonyl-lipid IV(A) + CMP-3-deoxy-D-manno-octulosonate <=> Di[3-deoxy-D-manno-octulosonyl]-lipid IV(A) + CMP (R06285, EC 2.4.99.13). Catalysed by 3-deoxy-D-manno-octulosonic-acid transferase: RGI145_19200.

Other genes on the map:
- RGI145_05710: lipid
- RGI145_11715: heptosyltransferase
